# Phagosome - Dermacentor albipictus (winter tick)
KEGG pathway dalb04145
Organism: Dermacentor albipictus (winter tick) (Eukaryotes > Animals > other Arthropods > Chelicerates)
Projected from a reference pathway through KEGG orthologs, so not all of it need apply to this organism.
Class: Cellular Processes > Transport and catabolism

[Interactions and regulation (reference wiring, genes placed by orthology)]
Rab5 binds Pi3K59F.

[Genes]
135914644: tyrosine-protein kinase SYK-like isoform X2 [K05855; EC 2.7.10.2]
135921007: syntaxin-12-like [K13813]
135898270: actin, clone 403 [K05692]
135921314: actin-5C-like [K05692]
139060033: actin-5C-like [K05692]
shi (135906045): (RefSeq) dynamin-1 isoform X2 [K01528; EC 3.6.5.5]
Syx18 (135901402): (RefSeq) syntaxin-18 [K08492]
135907890: syntaxin-18-like [K08492]
Sec22 (135906306): (RefSeq) vesicle-trafficking protein SEC22b [K08517]
Pi3K92E (135920424): (RefSeq) phosphatidylinositol 4,5-bisphosphate 3-kinase catalytic subunit beta isoform [K00922; EC 2.7.1.153]
139056184: phosphatidylinositol 4,5-bisphosphate 3-kinase catalytic subunit alpha isoform-like [K00922; EC 2.7.1.153]
Pi3K21B (135909209): (RefSeq) phosphatidylinositol 3-kinase regulatory subunit alpha [K02649]
Gapvd1 (139047646): (RefSeq) GTPase-activating protein and VPS9 domain-containing protein 1 isoform X1 [K27566]
Rabex-5 (139056021): (RefSeq) rab5 GDP/GTP exchange factor isoform X1 [K20131]
Rab5 (135904098): (RefSeq) ras-related protein Rab-5B [K07888]
Pi3K59F (135913122): (RefSeq) phosphatidylinositol 3-kinase catalytic subunit type 3 isoform X2 [K00914; EC 2.7.1.137]
Hrs (135912919): (RefSeq) hepatocyte growth factor-regulated tyrosine kinase substrate isoform X1 [K12182]
139059293: V-type proton ATPase catalytic subunit A-like [K02145; EC 7.1.2.2]
Vha55 (135900409): (RefSeq) V-type proton ATPase subunit [K02147]
Vha44 (135907186): (RefSeq) V-type proton ATPase subunit [K02148]
